Lipoprotein biosynthesis (signal peptide cleavage) in Arboricoccus pini

Class: Protein modification. Proteins placed by automatic annotation (unreviewed entries).

Other members. Genes: lspA (SAMN07250955_101405, A0A212Q432)
